Metabolic network bigg_iEK1008 of Mycobacterium tuberculosis (strain ATCC 25618 / H37Rv): one group of reactions.

- Mg-protoporphyrin IX magnesium-lyase (MPML): ADP + Magnesium protoporphyrin + phosphate <=> protoporphyrin IX + ATP + Mg(2+) + H2O [cytoplasm]. Genes: Rv0958 or Rv2850c
- Cobaltochelatase (COCHL): ATP + Hydrogenobyrinate a,c diamide + Co(2+) + H2O => ADP + Cob(II)yrinate a,c diamide + phosphate [cytoplasm]. Genes: cobN

Group: Ligases: forming nitrogen-metal bonds (EC 6.6)
